Organism: Sporosarcina luteola. Proteins placed by automatic annotation (unreviewed entries).

Sub-pathway: UDP-N-acetyl-alpha-D-glucosamine from N-acetyl-alpha-D-glucosamine 1-phosphate
Step 1 of 1: UDP-N-acetylglucosamine diphosphorylase (EC 2.7.7.23); glucosamine-1-phosphate N-acetyltransferase (EC 2.3.1.157). Genes: glmU (SLU01_32930, A0A511ZC18)
  N-acetyl-alpha-D-glucosamine 1-phosphate + UTP + H(+) = UDP-N-acetyl-alpha-D-glucosamine + diphosphate [RHEA:13509]
  alpha-D-glucosamine 1-phosphate + acetyl-CoA = N-acetyl-alpha-D-glucosamine 1-phosphate + CoA + H(+) [RHEA:13725]

Pathway: UDP-N-acetyl-alpha-D-glucosamine biosynthesis (nucleotide-sugar biosynthesis) in Sporosarcina luteola.
